Organism: Rhodanobacter denitrificans 2APBS1, genome GCF_000230695.2 (Gammaproteobacteria); 4 of 4 orthologous groups of one pathway present.

- SerA, Phosphoglycerate dehydrogenase (COG0111; EC 1.1.1.95): R2APBS1_RS05165 (WP_007512075.1, 410 aa)
  (2R)-3-phosphoglycerate + NAD(+) = 3-phosphooxypyruvate + NADH + H(+)
- SerC, Phosphoserine aminotransferase (COG1932; EC 2.6.1.52): R2APBS1_RS07925 (WP_015447512.1, 362 aa)
  (1) O-phospho-L-serine + 2-oxoglutarate = 3-phosphooxypyruvate + L-glutamate. (2) 4-(phosphooxy)-L-threonine + 2-oxoglutarate = (R)-3-hydroxy-2-oxo-4-phosphooxybutanoate + L-glutamate
- SerB, Phosphoserine phosphatase (COG0560; EC 3.1.3.3): R2APBS1_RS16485 (WP_007509616.1, 230 aa)
  (1) O-phospho-L-serine + H2O = L-serine + phosphate. (2) O-phospho-D-serine + H2O = D-serine + phosphate
- GlyA, Glycine/serine hydroxymethyltransferase (COG0112; EC 2.1.2.1): R2APBS1_RS03745 (WP_015446937.1, 417 aa)
  (6R)-5,10-methylene-5,6,7,8-tetrahydrofolate + glycine + H2O = (6S)-5,6,7,8-tetrahydrofolate + L-serine

Pathway or system: Serine biosynthesis.
